Organism: Populus alba x Populus glandulosa

Receptors in cell-cell communication lists:
1. Pag.B10G002208.1.v3.1: listed by PlantPhoneDB; from orthologs

Ligand: Pag.A06G000409.6.v3.1